CTP biosynthesis via de novo pathway in Acinetobacter lanii

Class: Pyrimidine metabolism. Proteins placed by automatic annotation (unreviewed entries).

Sub-pathway: UDP from UMP (UMPK route)
Step 1 of 1: UMP kinase (EC 2.7.4.22). Genes: pyrH (G8D99_07055, A0A6G8S3T8)
  UMP + ATP = UDP + ADP [RHEA:24400]

Sub-pathway: CTP from UDP
Step 2 of 2: CTP synthase (glutamine hydrolyzing) (EC 6.3.4.2). Genes: pyrG (G8D99_06825, A0A6G8S462)
  UTP + L-glutamine + ATP + H2O = CTP + L-glutamate + ADP + phosphate + 2 H(+) [RHEA:26426]
  UTP + NH4(+) + ATP = CTP + ADP + phosphate + 2 H(+) [RHEA:16597]
  L-glutamine + H2O = L-glutamate + NH4(+) [RHEA:15889]
